AGORA2 Virgibacillus massiliensis MGYG HGUT 01470: Vitamin B12 metabolism
Organism: Virgibacillus massiliensis MGYG HGUT 01470
10 reactions and 1 gene.

1. Cobinamide adenyltransferase (CBIAT), EC 2.5.1.17
   ATP + Cobinamide + H+ <=> Adenosyl cobinamide + triphosphate(5-)  (cytosol)

2. Adenosyl cobinamide kinase (ADOCBIK), EC 2.7.1.156
   Adenosyl cobinamide + ATP => Adenosyl cobinamide phosphate + ADP + H+  (cytosol)

3. Adenosyl cobinamide phosphate guanyltransferase (ACBIPGT), EC 2.7.1.156
   Adenosyl cobinamide phosphate + GTP + H+ => Adenosine-GDP-cobinamide + Diphosphate  (cytosol)

4. Adenosylcobalamin 5-phosphate synthase (ADOCBLS), EC 3.1.3.73
   Adenosine-GDP-cobinamide + N1-(alpha-D-ribosyl)-5,6-dimethylbenzimidazole => Adenosylcobalamin + GMP + H+  (cytosol)

5. Oxygen Independent coproporphyrinogen-III oxidase (CPPPGO2), EC 1.3.99.22
   2 S-Adenosyl-L-methionine + Coproporphyrinogen III => 2 CO2 + 2 5-Deoxyadenosine + 2 L-methionine + Protoporphyrinogen IX  (cytosol)

6. alpha-ribazole 5-phosphate phosphatase (RZ5PP), EC 3.1.3.-
   N1-(5-Phospho-alpha-D-ribosyl)-5,6-dimethylbenzimidazole + H2O => phosphate + N1-(alpha-D-ribosyl)-5,6-dimethylbenzimidazole  (cytosol)

7. S adenosyl L methionine uroporphyrinogen III C methyltransferase (UPP3MT3)
   S-Adenosyl-L-methionine + Uroporphyrinogen III <=> S-Adenosyl-L-homocysteine + H+ + Precorrin 1  (cytosol)
   Genes: Virgibacillus_massiliensis_MGYG_HGUT_01470__.RAST.CDS.157

8. S adenosyl L methionine precorrin 1 C methyltransferase (P1CM)
   S-Adenosyl-L-methionine + Precorrin 1 <=> S-Adenosyl-L-homocysteine + dihydrosirohydrochlorin  (cytosol)
   Genes: Virgibacillus_massiliensis_MGYG_HGUT_01470__.RAST.CDS.157

9. sirohydrochlorin dehydrogenase (NAD) (SHCHD2), EC 1.3.1.76, 2.1.1.107
   dihydrosirohydrochlorin + NAD+ => H+ + NADH + sirohydrochlorin  (cytosol)

10. sirohydrochlorin ferrochelatase (SHCHF), EC 2.1.1.107, 1.3.1.76, 4.99.1.4
   Fe2+ + sirohydrochlorin => 3 H+ + Siroheme  (cytosol)